# Pinene, camphor and geraniol degradation - Pikeienuella piscinae
KEGG pathway hdh00907
Organism: Pikeienuella piscinae (Prokaryotes > Bacteria > Alphaproteobacteria > Pikeienuella)
Genes are placed on KEGG's reference pathway by orthology. The organism may not use every step.
Class: Metabolism > Metabolism of terpenoids and polyketides

Reactions:
  Geranoyl-CoA => 3-(4-Methylpent-3-en-1-yl)pent-2-enedioyl-CoA. ATP + Geranoyl-CoA + HCO3- <=> ADP + Orthophosphate + 3-(4-Methylpent-3-en-1-yl)pent-2-enedioyl-CoA (R03494, EC 6.4.1.5). Catalysed by geranyl-CoA carboxylase alpha subunit: G5B40_00905; geranyl-CoA carboxylase beta subunit: G5B40_00895.
  3-(4-Methylpent-3-en-1-yl)pent-2-enedioyl-CoA => 3-Hydroxy-3-(4-methylpent-3-en-1-yl)glutaryl-CoA. 3-Hydroxy-3-(4-methylpent-3-en-1-yl)glutaryl-CoA <=> 3-(4-Methylpent-3-en-1-yl)pent-2-enedioyl-CoA + H2O (R03493, EC 4.2.1.57). Catalysed by isohexenylglutaconyl-CoA hydratase: G5B40_00900.
  3-Hydroxy-3-(4-methylpent-3-en-1-yl)glutaryl-CoA => 7-Methyl-3-oxo-6-octenoyl-CoA. 3-Hydroxy-3-(4-methylpent-3-en-1-yl)glutaryl-CoA <=> 7-Methyl-3-oxo-6-octenoyl-CoA + Acetate (R08090, EC 4.1.3.4). Catalysed by hydroxymethylglutaryl-CoA lyase: G5B40_02765, G5B40_05445, G5B40_18465.
  (2E)-5-Methylhexa-2,4-dienoyl-CoA => 3-Hydroxy-5-methylhex-4-enoyl-CoA. (2E)-5-Methylhexa-2,4-dienoyl-CoA + H2O <=> 3-Hydroxy-5-methylhex-4-enoyl-CoA (R08093, EC 4.2.1.17). Catalysed by enoyl-CoA hydratase: G5B40_19600; 3-hydroxyacyl-CoA dehydrogenase / enoyl-CoA hydratase / 3-hydroxybutyryl-CoA epimerase: G5B40_12060, G5B40_12530.
  3-Hydroxy-5-methylhex-4-enoyl-CoA => 5-Methyl-3-oxo-4-hexenoyl-CoA. 3-Hydroxy-5-methylhex-4-enoyl-CoA + NAD+ <=> 5-Methyl-3-oxo-4-hexenoyl-CoA + NADH + H+ (R08094, EC 1.1.1.35). Catalysed by 3-hydroxyacyl-CoA dehydrogenase / enoyl-CoA hydratase / 3-hydroxybutyryl-CoA epimerase: G5B40_12060, G5B40_12530.
  cis-2-Methyl-5-isopropylhexa-2,5-dienoyl-CoA => 3-Hydroxy-2,6-dimethyl-5-methylene-heptanoyl-CoA. cis-2-Methyl-5-isopropylhexa-2,5-dienoyl-CoA + H2O <=> 3-Hydroxy-2,6-dimethyl-5-methylene-heptanoyl-CoA (R06411, EC 4.2.1.17). Catalysed by enoyl-CoA hydratase: G5B40_19600; 3-hydroxyacyl-CoA dehydrogenase / enoyl-CoA hydratase / 3-hydroxybutyryl-CoA epimerase: G5B40_12060, G5B40_12530.
  trans-2-Methyl-5-isopropylhexa-2,5-dienoyl-CoA => 3-Hydroxy-2,6-dimethyl-5-methylene-heptanoyl-CoA. trans-2-Methyl-5-isopropylhexa-2,5-dienoyl-CoA + H2O <=> 3-Hydroxy-2,6-dimethyl-5-methylene-heptanoyl-CoA (R06412, EC 4.2.1.17). Catalysed by enoyl-CoA hydratase: G5B40_19600; 3-hydroxyacyl-CoA dehydrogenase / enoyl-CoA hydratase / 3-hydroxybutyryl-CoA epimerase: G5B40_12060, G5B40_12530.
  Links (R)-(+)-Citronellal and Citronellate. (R)-(+)-Citronellal + NAD+ + H2O <=> Citronellate + NADH + H+ (R08087, EC 1.2.1.-). Catalysed by citronellol/citronellal dehydrogenase: G5B40_19790.
  Citronellyl-CoA => Geranoyl-CoA. Citronellyl-CoA + Acceptor <=> Geranoyl-CoA + Reduced acceptor (R08089, EC 1.3.99.-). Catalysed by citronellyl-CoA dehydrogenase: G5B40_06960.
  Links (S)-(-)-Citronellal and Citronellate. (S)-(-)-Citronellal + NAD+ + H2O <=> Citronellate + NADH + H+ (R08096, EC 1.2.1.-). Catalysed by citronellol/citronellal dehydrogenase: G5B40_19790.
  Links beta-Citronellol and (R)-(+)-Citronellal. beta-Citronellol + NAD+ <=> (R)-(+)-Citronellal + NADH + H+ (R10125, EC 1.1.1.-). Catalysed by citronellol/citronellal dehydrogenase: G5B40_19790.
  Links (-)-Citronellol and (S)-(-)-Citronellal. (-)-Citronellol + NAD+ <=> (S)-(-)-Citronellal + NADH + H+ (R10126, EC 1.1.1.-). Catalysed by citronellol/citronellal dehydrogenase: G5B40_19790.
